CDP-diacylglycerol biosynthesis in Spirosoma agri

Class: Phospholipid metabolism. Proteins placed by automatic annotation (unreviewed entries).

Sub-pathway: CDP-diacylglycerol from sn-glycerol 3-phosphate
Step 3 of 3: phosphatidate cytidylyltransferase (EC 2.7.7.41). Genes: GK091_11750 (A0A6M0IH74)
  a 1,2-diacyl-sn-glycero-3-phosphate + CTP + H(+) = a CDP-1,2-diacyl-sn-glycerol + diphosphate [RHEA:16229]
